Organism: Pelagibacterium halotolerans B2, genome GCF_000230555.1 (Alphaproteobacteria); 10 of 14 orthologous groups of one pathway present.

- GlnS, Glutamyl-tRNA synthetase (COG0008; EC 6.1.1.17): KKY_RS04245 (WP_014130071.1, 442 aa), KKY_RS06500 (WP_014130521.1, 478 aa), KKY_RS14545 (WP_244404017.1, 297 aa)
  tRNA(Glu) + L-glutamate + ATP = L-glutamyl-tRNA(Glu) + AMP + diphosphate
- HemB, Delta-aminolevulinic acid dehydratase (porphobilinogen synthase) (COG0113; EC 4.2.1.24): KKY_RS05375 (WP_041528602.1, 335 aa)
  2 5-aminolevulinate = porphobilinogen + 2 H2O + H(+)
- HemC, Porphobilinogen deaminase (COG0181; EC 2.5.1.61): KKY_RS15755 (WP_244404022.1, 318 aa)
  4 porphobilinogen + H2O = hydroxymethylbilane + 4 NH4(+)
- HemD, Uroporphyrinogen-III synthase (COG1587; EC 4.2.1.75): KKY_RS15760 (WP_014132367.1, 247 aa)
  hydroxymethylbilane = uroporphyrinogen III + H2O
- HemE, Uroporphyrinogen-III decarboxylase (COG0407; EC 4.1.1.37): KKY_RS16220 (WP_139305093.1, 342 aa)
  uroporphyrinogen III + 4 H(+) = coproporphyrinogen III + 4 CO2
- HemF, Coproporphyrinogen III oxidase, oxygen-dependent (COG0408; EC 1.3.3.3): KKY_RS10675 (WP_244404079.1, 296 aa)
  coproporphyrinogen III + O2 + 2 H(+) = protoporphyrinogen IX + 2 CO2 + 2 H2O
- HemN, Coproporphyrinogen III oxidase, SAM-dependent (COG0635; EC 1.3.98.3): KKY_RS16410 (WP_014132500.1, 383 aa)
  coproporphyrinogen III + 2 S-adenosyl-L-methionine = protoporphyrinogen IX + 2 5'-deoxyadenosine + 2 L-methionine + 2 CO2
- HemJ, Protoporphyrinogen oxidase HemJ (COG1981; EC 1.3.99.-): KKY_RS08345 (WP_014130887.1, 167 aa), KKY_RS16215 (WP_014132461.1, 142 aa)
- HemH, Protoheme ferro-lyase (ferrochelatase) (COG0276; EC 4.99.1.1): KKY_RS13265 (WP_014131876.1, 340 aa)
- CysG2, Siroheme synthase (precorrin-2 oxidase/ferrochelatase domain) (COG1648; EC 1.3.1.76): KKY_RS09205 (WP_014131057.1, 464 aa), KKY_RS11310 (WP_090832424.1, 482 aa)
  precorrin-2 + NAD(+) = sirohydrochlorin + NADH + 2 H(+)
Not found in this genome: HemA (COG0373), HemL (COG0001), FldA (COG0716), HemY (COG1232)

Pathway or system: Heme biosynthesis.
